Organism: Rattus norvegicus (translated from human by orthology)

Regulation collected from pathway and interaction resources:
E2f4 regulates transcription of [this gene product] [HTRIdb; PMID 17531812]
Binding partners, no direction known: Ly96 [HINT, InnateDB; PMID 15852007, 19060881]

Target: A6J7C7
Identifier: A6J7C7